NADH dehydrogenase in Candidatus Karelsulcia muelleri PUNC

Genome GCF_001447915.1 (Bacteroidota); 1 of 15 orthologous groups present.

- NuoI, Formate hydrogenlyase subunit 6/NADH:ubiquinone oxidoreductase 23 kD subunit (chain I) (COG1143; EC 7.1.1.2): ASU30_RS00270 (WP_020931655.1, 86 aa)
Not found in this genome: NuoB (COG0377), NuoD (COG0649), NuoK (COG0713), NuoA (COG0838), NuoJ (COG0839), NuoC (COG0852), NuoH (COG1005), NuoN (COG1007), NuoM (COG1008), NuoL (COG1009), NuoG (COG1034), NuoF (COG1894), NuoE (COG1905), NDUFA12 (COG3761)
